Organism: Amborella trichopoda
Source: MapMan bin assignment (PLAZA 5.0)

Genes assigned to this bin (1):
- ATR1102G033

MapMan bin: Protein biosynthesis > ribosome biogenesis > large ribosomal subunit (LSU) > LSU proteome > component RPL19
Identifier: 17.1.2.1.20
Parent bin: Protein biosynthesis > ribosome biogenesis > large ribosomal subunit (LSU) > LSU proteome
